MapMan bin: Cell division > cytokinesis > phragmoplast disassembly > NACK-PQR signalling pathway
Species: Chenopodium quinoa
Database: MapMan bin assignment (MapMan store resource 546)
Identifier: 13.4.4.1
Parent bin: Cell division > cytokinesis > phragmoplast disassembly
Child terms with annotated genes: Cell division > cytokinesis > phragmoplast disassembly > NACK-PQR signalling pathway > microtubule-destabilizing kinesin (NACK) (2); Cell division > cytokinesis > phragmoplast disassembly > NACK-PQR signalling pathway > MAPKK-kinase (NPK/ANP) (2); Cell division > cytokinesis > phragmoplast disassembly > NACK-PQR signalling pathway > MAPK-kinase (NQK/ANQ) (3); Cell division > cytokinesis > phragmoplast disassembly > NACK-PQR signalling pathway > MAP-kinase (NRK/MPK) (8)

Cell division > cytokinesis > phragmoplast disassembly > NACK-PQR signalling pathway > microtubule-destabilizing kinesin (NACK) (2):
- aur62025320-ra
- aur62028320-ra

Cell division > cytokinesis > phragmoplast disassembly > NACK-PQR signalling pathway > MAPKK-kinase (NPK/ANP) (2):
- aur62038175-ra
- aur62038080-ra

Cell division > cytokinesis > phragmoplast disassembly > NACK-PQR signalling pathway > MAPK-kinase (NQK/ANQ) (3):
aur62021389-ra aur62025111-ra aur62010876-ra

Cell division > cytokinesis > phragmoplast disassembly > NACK-PQR signalling pathway > MAP-kinase (NRK/MPK) (8):
- aur62002420-ra
- aur62006492-ra
- aur62010733-ra
- aur62022602-ra
- aur62023768-ra
- aur62025042-ra
- aur62025123-ra
- aur62037169-ra
